Organism: Allostreptomyces psammosilenae. Proteins placed by automatic annotation (unreviewed entries).

Sub-pathway: N(2)-acetyl-L-ornithine from L-glutamate
Step 1 of 4: amino-acid N-acetyltransferase (EC 2.3.1.1); glutamate N-acetyltransferase (EC 2.3.1.35). Genes: argJ (FHU37_000980, A0A852ZRC7), argJ (FHU37_004791, A0A853ABL2)
  L-glutamate + acetyl-CoA = N-acetyl-L-glutamate + CoA + H(+) [RHEA:24292]
  N(2)-acetyl-L-ornithine + L-glutamate = N-acetyl-L-glutamate + L-ornithine [RHEA:15349]
Step 2 of 4: acetylglutamate kinase (EC 2.7.2.8). Genes: argB (FHU37_000981, A0A853A0V7)
  N-acetyl-L-glutamate + ATP = N-acetyl-L-glutamyl 5-phosphate + ADP [RHEA:14629]
Step 3 of 4: N-acetyl-gamma-glutamyl-phosphate reductase (EC 1.2.1.38). Genes: argC (FHU37_000979, A0A852ZNL2)
  N-acetyl-L-glutamate 5-semialdehyde + phosphate + NADP(+) = N-acetyl-L-glutamyl 5-phosphate + NADPH + H(+) [RHEA:21588]
Step 4 of 4: acetylornithine transaminase (EC 2.6.1.11). Genes: argD (FHU37_000982, A0A852ZNS4)
  N(2)-acetyl-L-ornithine + 2-oxoglutarate = N-acetyl-L-glutamate 5-semialdehyde + L-glutamate [RHEA:18049]

Sub-pathway: carbamoyl phosphate from bicarbonate
Step 1 of 1: carbamoyl-phosphate synthase (glutamine-hydrolyzing) (EC 6.3.5.5). Genes: carA (FHU37_001924, A0A853A2K3)
  hydrogencarbonate + L-glutamine + 2 ATP + H2O = carbamoyl phosphate + L-glutamate + 2 ADP + phosphate + 2 H(+) [RHEA:18633]
  L-glutamine + H2O = L-glutamate + NH4(+) [RHEA:15889]
Step 1 of 1: carbamoyl-phosphate synthase (glutamine-hydrolyzing) (EC 6.3.5.5); carbamoyl-phosphate synthase (ammonia) (EC 6.3.4.16). Genes: carB (FHU37_001923, A0A852ZUM3)
  hydrogencarbonate + L-glutamine + 2 ATP + H2O = carbamoyl phosphate + L-glutamate + 2 ADP + phosphate + 2 H(+) [RHEA:18633]
  hydrogencarbonate + NH4(+) + 2 ATP = carbamoyl phosphate + 2 ADP + phosphate + 2 H(+) [RHEA:18029]

Sub-pathway: L-arginine from L-ornithine and carbamoyl phosphate
Step 2 of 3: argininosuccinate synthase (EC 6.3.4.5). Genes: argG (FHU37_000984, A0A852ZZN5)
  L-citrulline + L-aspartate + ATP = 2-(N(omega)-L-arginino)succinate + AMP + diphosphate + H(+) [RHEA:10932]
Step 3 of 3: argininosuccinate lyase (EC 4.3.2.1). Genes: argH (FHU37_000985, A0A853A0K0)
  2-(N(omega)-L-arginino)succinate = fumarate + L-arginine [RHEA:24020]

Not placed at a step:
Other members. Genes: argR (FHU37_000983, A0A852ZRY4)

Pathway: L-arginine biosynthesis (amino-acid biosynthesis) in Allostreptomyces psammosilenae.
